Amino acid metabolism > degradation > branched-chain amino acid > 3-hydroxyisobutyryl-CoA hydrolase (CHY)
Allium sativum, MapMan bin assignment (PLAZA 5.0)

Identifier: 4.2.7.4
Parent bin: Amino acid metabolism > degradation > branched-chain amino acid

Genes assigned to this bin (5):
- Asa3G00888
- Asa5G03726
- Asa4G03332
- Asa2G05004
- Asa2G04997
